Haecon_GEMv09 (haecon-GEM): Sphingolipid metabolism
Organism: Haemonchus contortus
81 reactions and 60 genes.

1. acyl-CoA:sphingosine N-acyltransferase, EC 3.5.1.23
   ceramide pool + CoA + H+ => sphingosine + acyl-CoA pool  (Golgi apparatus)
   Genes: V3C99_001490 or V3C99_006110

2. ceramide:phosphatidylcholine cholinephosphotransferase, EC 2.7.8.27
   ceramide pool + PC-LD pool => SM pool + 1,2-diacylglycerol-LD-PC pool  (Golgi apparatus)
   Genes: V3C99_007952

3. Palmitoyl-CoA:L-serine C-palmitoyltransferase (decarboxylating), EC 2.3.1.50
   H+ + palmitoyl-CoA + serine => 3-dehydrosphinganine + CO2 + CoA  (cytosol)
   Genes: V3C99_011675 and V3C99_014944

4. Sphinganine:NADP+ 3-oxidoreductase, EC 1.1.1.102
   3-dehydrosphinganine + H+ + NADPH => NADP+ + sphinganine  (cytosol)
   Genes: V3C99_010050

5. ATP:sphinganine 1-phosphotransferase, EC 2.7.1.91
   ATP + sphinganine => ADP + H+ + sphinganine-1-phosphate  (cytosol)
   Genes: V3C99_012082

6. 3-sn-phosphatidate phosphohydrolase, EC 3.1.3.4
   H2O + sphinganine-1-phosphate => Pi + sphinganine  (cytosol)
   Genes: V3C99_010606 or V3C99_014798

7. MAR00750, EC 2.3.1.24
   sphinganine + acyl-CoA pool => CoA + dihydroceramide pool + H+  (cytosol)
   Genes: V3C99_005288 or V3C99_007732 or V3C99_018949

8. N-acylsphingosine amidohydrolase, EC 3.5.1.23
   dihydroceramide pool + H2O <=> sphinganine + fatty acid pool  (cytosol)
   Genes: V3C99_001490 or V3C99_006110

9. MAR03238
   dihydroceramide pool + H+ + NADH + O2 => ceramide pool + 2 H2O + NAD+  (cytosol)

10. ceramide:phosphatidylcholine cholinephosphotransferase, EC 2.7.8.27
   ceramide pool + PC-LD pool => 1,2-diacylglycerol-LD-PC pool + SM pool  (cytosol)
   Genes: V3C99_007952

11. Sphingomyelin cholinephosphohydrolase, EC 3.1.4.12
   H2O + SM pool => ceramide pool + H+ + phosphocholine  (cytosol)
   Genes: V3C99_004023 or V3C99_004740 or V3C99_004774 or V3C99_007502

12. acyl-CoA:sphingosine N-acyltransferase, EC 2.3.1.24
   ceramide pool + CoA + H+ => sphingosine + acyl-CoA pool  (cytosol)
   Genes: V3C99_005288 or V3C99_007732 or V3C99_018949

13. ATP:sphingosine 1-phosphotransferase, EC 2.7.1.91
   ATP + sphingosine => ADP + H+ + sphingosine-1-phosphate  (cytosol)
   Genes: V3C99_012082

14. 3-sn-phosphatidate phosphohydrolase, EC 3.1.3.4
   H2O + sphingosine-1-phosphate => Pi + sphingosine  (cytosol)
   Genes: V3C99_010606 or V3C99_014798

15. sphingosine-1-phosphate palmitaldehyde-lyase (phosphoethanolamine-forming), EC 4.1.2.27
   sphingosine-1-phosphate => ethanolamine-phosphate + hexadecenal  (cytosol)
   Genes: V3C99_007569

16. Sphinganine-1-phosphate pamlmitaldehyde-lyase, EC 4.1.2.27
   ethanolamine-phosphate + hexadecanal => sphinganine-1-phosphate  (cytosol)
   Genes: V3C99_007569

17. hexadecanal:NADP+ delta2-oxidoreductase, EC 1.3.1.27
   H+ + hexadecenal + NADPH => hexadecanal + NADP+  (cytosol)

18. ATP:ceramide 1-phosphotransferase, EC 2.7.1.138
   ATP + ceramide pool => ADP + ceramide-1P pool + H+  (cytosol)
   Genes: V3C99_005103

19. 3-sn-phosphatidate phosphohydrolase, EC 3.1.3.4
   ceramide-1P pool + H2O => ceramide pool + Pi  (cytosol)
   Genes: V3C99_010606 or V3C99_012321 or V3C99_014798

20. UDP-glucose:N-acylsphingosine D-glucosyltransferase, EC 2.4.1.80
   ceramide pool + UDP-glucose => glucosylceramide pool + H+ + UDP  (cytosol)
   Genes: V3C99_012481

21. D-Glucosyl-N-acylsphingosine glucohydrolase, EC 3.2.1.45
   glucosylceramide pool + H2O => ceramide pool + glucose  (cytosol)
   Genes: V3C99_005471 or V3C99_008267 or V3C99_013729

22. Ceramide Diffusion
   ceramide pool [extracellular] <=> ceramide pool [cytosol]

23. MAR08245
   H2O + SM pool => sphingosylphosphorylcholine + fatty acid pool  (cytosol)

24. MAR08246, EC 3.1.4.12
   H2O + sphingosylphosphorylcholine => H+ + phosphocholine + sphingosine  (cytosol)
   Genes: V3C99_004023 or V3C99_004740 or V3C99_004774 or V3C99_007502

25. MAR08219
   dihydroceramide pool + NADP+ => ceramide pool + H+ + NADPH  (cytosol)
   Genes: V3C99_010437

26. dihydroceramide,ferrocytochrome b5:oxygen oxidoreductase (C4-hydroxylating), EC 1.14.-.-
   dihydroceramide pool + H+ + NADPH + O2 => H2O + NADP+ + phytoceramide pool  (cytosol)
   Genes: V3C99_010437

27. Phytoceramide amidohydrolase, EC 3.5.1.23
   H2O + phytoceramide pool => phytosphingosine + fatty acid pool  (cytosol)
   Genes: V3C99_001490 or V3C99_006110

28. Sphingosine Kinase 1
   ATP + phytosphingosine => ADP + H+ + Phytosphingosine-1-Phosphate  (cytosol)
   Genes: V3C99_012082

29. Sphingosine-1-Phosphate Lyase 1 (Phytosphingosine-1-Phosphate, Cytosol)
   Phytosphingosine-1-Phosphate => ethanolamine-phosphate + 2-Hydroxyhexadecanal  (cytosol)

30. Sphingolipid C-4 Hydroxylase (Des2)
   dihydroceramide pool + H+ + NADPH + O2 => H2O + NADP+ + Phytoceramide  (cytosol)
   Genes: V3C99_010437

31. MAR08220
   dihydroceramide pool + FAD => ceramide pool + FADH2  (cytosol)
   Genes: V3C99_010437

32. MAR00754, EC 1.14.-.-
   dihydroceramide pool + H+ + NADPH + O2 => ceramide pool + 2 H2O + NADP+  (cytosol)
   Genes: V3C99_010437

33. MAR00763, EC 2.7.8.3
   CDP-choline + ceramide pool <=> CMP + H+ + SM pool  (endoplasmic reticulum)

34. 3-sn-phosphatidate phosphohydrolase, EC 3.1.3.4
   H2O + sphingosine-1-phosphate => Pi + sphingosine  (extracellular)
   Genes: V3C99_010606

35. UDP-alpha-D-galactose:beta-D-glucosyl-(1<->1)-ceramide 4-beta-D-galactosyltransferase, EC 2.4.1.-
   glucosylceramide pool + UDP-galactose => H+ + LacCer pool + UDP  (Golgi apparatus)
   Genes: V3C99_002932

36. MAR08149, EC 2.4.1.79
   globotriaosylceramide + UDP-N-acetyl-D-galactosamine => globoside + H+ + UDP  (Golgi apparatus)
   Genes: V3C99_002932

37. MAR08150, EC 2.4.1.-
   globoside + UDP-galactose => galactosylgloboside + H+ + UDP  (Golgi apparatus)
   Genes: V3C99_014280 or V3C99_014282 or V3C99_014509

38. MAR08151, EC 2.4.1.-
   galactosylgloboside + UDP-N-acetylglucosamine => glcnac-gal-globoside + H+ + UDP  (Golgi apparatus)
   Genes: V3C99_002932

39. MAR08152, EC 2.4.1.-
   glcnac-gal-globoside + UDP-galactose => gal-glcnac-gal-globoside + H+ + UDP  (Golgi apparatus)
   Genes: V3C99_002932

40. MAR08221, EC 2.4.1.69
   galactosylgloboside + GDP-L-fucose => fucosyl-galactosylgloboside + GDP + H+  (Golgi apparatus)
   Genes: V3C99_006021

41. MAR08194, EC 2.4.1.-
   globoside + N-acetylgalactosamine => beta-GalNAc-globoside + H2O  (Golgi apparatus)
   Genes: V3C99_002932

42. MAR08166, EC 2.4.1.62
   GA2 + UDP-galactose => GA1 + H+ + UDP  (Golgi apparatus)
   Genes: V3C99_002932

43. MAR08173, EC 2.4.1.-
   GM2alpha + UDP-galactose => GM1alpha + H+ + UDP  (Golgi apparatus)
   Genes: V3C99_002932

44. MAR08185, EC 2.4.1.62
   GM2 + UDP-galactose => GM1 + H+ + UDP  (Golgi apparatus)
   Genes: V3C99_002932

45. MAR08186, EC 2.4.1.62
   GD2 + UDP-galactose => GD1b + H+ + UDP  (Golgi apparatus)
   Genes: V3C99_002932

46. MAR08187, EC 2.4.1.62
   GT2 + UDP-galactose => GT1c + H+ + UDP  (Golgi apparatus)
   Genes: V3C99_002932

47. MAR08197
   beta-GalNAc-globoside + H+ + UDP => globoside + UDP-N-acetyl-D-galactosamine  (lysosome)

48. MAR08201, EC 3.2.1.49
   alpha-GalNAc-globoside + H+ + UDP => globoside + UDP-N-acetyl-D-galactosamine  (lysosome)
   Genes: V3C99_013833

49. beta-D-Galactosyl-1,4-beta-D-glucosylceramide galactohydrolase, EC 3.2.1.23
   H2O + LacCer pool => galactose + glucosylceramide pool  (lysosome)
   Genes: V3C99_008267 and V3C99_016630 and V3C99_017083

50. MAR08209
   H2O + sulfatide galactocerebroside => D-galactosyl-N-acylsphingosine + H+ + sulfate  (lysosome)
   Genes: V3C99_011419 or V3C99_014604 or V3C99_014609

51. N-Acylsphingosine amidohydrolase
   ceramide pool + H2O => sphingosine + fatty acid pool  (lysosome)
   Genes: V3C99_006110

52. Digalactosylceramide galactohydrolase, EC 3.2.1.22
   digalactosylceramide + H2O => D-galactosyl-N-acylsphingosine + galactose  (lysosome)
   Genes: V3C99_013833

53. MAR08224
   acetyl-CoA + GD3 => 9-O-acetylated-GD3 + CoA  (cytosol)
   Genes: V3C99_013341

54. MAR08226
   acetyl-CoA + GD3 => 9-O-acetylated-GD3 + CoA  (Golgi apparatus)
   Genes: V3C99_013341

55. MAR08227
   acetyl-CoA + GT3 => 9-O-acetylated-GT3 + CoA  (cytosol)
   Genes: V3C99_013341

56. MAR08228
   acetyl-CoA + GT3 => 9-O-acetylated-GT3 + CoA  (Golgi apparatus)
   Genes: V3C99_013341

57. Sphinganine-1-phosphate pamlmitaldehyde-lyase, EC 4.1.2.27
   sphinganine-1-phosphate => ethanolamine-phosphate + hexadecanal  (endoplasmic reticulum)
   Genes: V3C99_007569

58. MAR08238, EC 4.1.2.27
   H2O + sphingosine-1-phosphate => ethanolamine-phosphate + H+ + palmitate  (endoplasmic reticulum)
   Genes: V3C99_007569

59. UDP-glucose:N-acylsphingosine D-glucosyltransferase, EC 2.4.1.80
   ceramide pool + UDP-glucose => glucosylceramide pool + H+ + UDP  (endoplasmic reticulum)
   Genes: V3C99_012481

60. UDP-alpha-D-galactose:beta-D-glucosyl-(1<->1)-ceramide 4-beta-D-galactosyltransferase, EC 2.4.1.-
   glucosylceramide pool + UDP-galactose => H+ + LacCer pool + UDP  (endoplasmic reticulum)
   Genes: V3C99_000313 or V3C99_001174 or V3C99_001596 or V3C99_001773 or V3C99_002932 or V3C99_005916 or V3C99_006121 or V3C99_006128 or V3C99_006192 or V3C99_006206 or V3C99_010696 or V3C99_011275 or V3C99_014280 or V3C99_014282 or V3C99_014509 or V3C99_014928 or V3C99_015349 or V3C99_016014 or V3C99_016015 or V3C99_016016 or V3C99_016414 or V3C99_017871

61. MAR08249, EC 2.4.1.-
   globotriaosylceramide + UDP-galactose => galthcrm heparan sulfate + H+ + UDP  (Golgi apparatus)
   Genes: V3C99_002932

62. MAR08250, EC 2.4.1.-
   galthcrm heparan sulfate + UDP-galactose => galgalthcrm heparan sulfate + H+ + UDP  (Golgi apparatus)
   Genes: V3C99_002932

63. MAR08251, EC 2.4.1.-
   galgalthcrm heparan sulfate + UDP-galactose => galgalgalthcrm heparan sulfate + H+ + UDP  (Golgi apparatus)
   Genes: V3C99_002932

64. Beta-Galactosidase, Plasma Membrane
   H2O + Galactosyl Glucosyl Ceramide => galactose + glucosylceramide pool  (extracellular)
   Genes: V3C99_016630

65. MAR00766, EC 3.2.1.23
   galactose + glucosylceramide pool => H2O + LacCer pool  (extracellular)
   Genes: V3C99_008267 or V3C99_016630

66. Beta-Glucosidase, Plasma Membrane (Gba2)
   glucosylceramide pool + H2O => glucose + ceramide pool  (extracellular)
   Genes: V3C99_005471 or V3C99_013729

67. Sphingomyelin Synthase 2
   PC-LD pool + ceramide pool => SM pool + 1,2-diacylglycerol-LD-PC pool  (extracellular)
   Genes: V3C99_007952

68. Beta-Galactosidase, Lysosomal
   H2O + Ganglioside Gm1 => galactose + GM2  (lysosome)
   Genes: V3C99_009472 or V3C99_011419 or V3C99_011654 or V3C99_011661 or V3C99_011669 or V3C99_014604 or V3C99_014609 or V3C99_016630

69. Hexosaminidase A, Lysosomal
   GM2 + H2O => GM3 + N-acetylgalactosamine  (lysosome)
   Genes: V3C99_014236 or V3C99_014237

70. Sialidase, Lysosomal (Neu1)
   GM3 + H2O => N-acetylneuraminate + Galactosyl Glucosyl Ceramide  (lysosome)
   Genes: (V3C99_011654 or V3C99_011661 or V3C99_011669) and (V3C99_011419 or V3C99_014604 or V3C99_014609) and V3C99_016630

71. Beta-Galactosidase, Lysosomal
   H2O + GA1 => galactose + GA2  (lysosome)
   Genes: V3C99_009472 or V3C99_011419 or V3C99_011654 or V3C99_011661 or V3C99_011669 or V3C99_014604 or V3C99_014609 or V3C99_016630

72. Hexosaminidase A;Lysosomal Or Hexosaminidase B;Lysosomal
   H2O + GA2 => N-acetylgalactosamine + Galactosyl Glucosyl Ceramide  (lysosome)
   Genes: V3C99_014236 or V3C99_014237

73. Beta-Galactosidase, Lysosomal
   H2O + GD1b => galactose + GD2  (lysosome)
   Genes: V3C99_016630

74. Hexosaminidase A, Lysosomal
   H2O + GD2 => N-acetylgalactosamine + GD3  (lysosome)
   Genes: V3C99_014236 or V3C99_014237

75. Beta-Galactosidase Lysosomal
   H2O + GM1alpha => galactose + GM2alpha  (lysosome)
   Genes: V3C99_016630

76. Alpha-Galactosidase, Lysosomal
   globotriaosylceramide + H2O => galactose + Galactosyl Glucosyl Ceramide  (lysosome)
   Genes: V3C99_009472 and V3C99_013833

77. Hexosaminidase A, Plasma Membrane
   H2O + GM2 => N-acetylgalactosamine + GM3  (extracellular)
   Genes: V3C99_014236 or V3C99_014237

78. Sialidase, Plasma Membrane (Neu3)
   GD1c + H2O => N-acetylneuraminate + GM1b  (extracellular)

79. Sphingomyelin Synthase
   ceramide pool + PC-LD pool => SM pool + 1,2-diacylglycerol-LD-PC pool  (nucleus)

80. Sphingosine Kinase 2
   ATP + sphingosine => ADP + H+ + sphingosine-1-phosphate  (nucleus)
   Genes: V3C99_012082

81. Sphingosine Kinase 2
   ATP + sphinganine => ADP + H+ + sphinganine-1-phosphate  (nucleus)
   Genes: V3C99_012082